A KEGG organism pathway
Organism: Thermoflexus hugenholtzii (Prokaryotes > Bacteria > Chloroflexota > Thermoflexus)
The steps and any description are KEGG's general ones. This genome's genes are matched to them by orthology.
Only part of this genome's gene assignments is listed here.

Reactions
* Acetyl-[acyl-carrier protein] + Malonyl-[acyl-carrier protein] => Acetoacetyl-[acp]. Acetyl-[acyl-carrier protein] + Malonyl-[acyl-carrier protein] <=> Acetoacetyl-[acp] + CO2 + Acyl-carrier protein (R04355, EC 2.3.1.179). Catalysed by 3-oxoacyl-[acyl-carrier-protein] synthase II: fabF (KNN16_08905), fabF (KNN16_09890), fabF (KNN16_10420).
* Butyryl-[acp] + Malonyl-[acyl-carrier protein] => 3-Oxohexanoyl-[acp]. Butyryl-[acp] + Malonyl-[acyl-carrier protein] <=> 3-Oxohexanoyl-[acp] + CO2 + Acyl-carrier protein (R04952, EC 2.3.1.179). Catalysed by 3-oxoacyl-[acyl-carrier-protein] synthase II: fabF.
* Hexanoyl-[acp] + Malonyl-[acyl-carrier protein] => 3-Oxooctanoyl-[acp]. Hexanoyl-[acp] + Malonyl-[acyl-carrier protein] <=> 3-Oxooctanoyl-[acp] + CO2 + Acyl-carrier protein (R04957, EC 2.3.1.179). Catalysed by 3-oxoacyl-[acyl-carrier-protein] synthase II: fabF.
* Octanoyl-[acp] + Malonyl-[acyl-carrier protein] => 3-Oxodecanoyl-[acp]. Octanoyl-[acp] + Malonyl-[acyl-carrier protein] <=> 3-Oxodecanoyl-[acp] + CO2 + Acyl-carrier protein (R04960, EC 2.3.1.179). Catalysed by 3-oxoacyl-[acyl-carrier-protein] synthase II: fabF.
* Decanoyl-[acp] + Malonyl-[acyl-carrier protein] => 3-Oxododecanoyl-[acp]. Decanoyl-[acp] + Malonyl-[acyl-carrier protein] <=> 3-Oxododecanoyl-[acp] + CO2 + Acyl-carrier protein (R04963, EC 2.3.1.179). Catalysed by 3-oxoacyl-[acyl-carrier-protein] synthase II: fabF.
* Dodecanoyl-[acyl-carrier protein] + Malonyl-[acyl-carrier protein] => 3-Oxotetradecanoyl-[acp]. Dodecanoyl-[acyl-carrier protein] + Malonyl-[acyl-carrier protein] <=> 3-Oxotetradecanoyl-[acp] + CO2 + Acyl-carrier protein (R04726, EC 2.3.1.179). Catalysed by 3-oxoacyl-[acyl-carrier-protein] synthase II: fabF.
* Tetradecanoyl-[acp] + Malonyl-[acyl-carrier protein] => 3-Oxohexadecanoyl-[acp]. Tetradecanoyl-[acp] + Malonyl-[acyl-carrier protein] <=> 3-Oxohexadecanoyl-[acp] + CO2 + Acyl-carrier protein (R04968, EC 2.3.1.179). Catalysed by 3-oxoacyl-[acyl-carrier-protein] synthase II: fabF.
* Acetyl-CoA <=> Malonyl-CoA. ATP + Acetyl-CoA + HCO3- <=> ADP + Orthophosphate + Malonyl-CoA (R00742, EC 6.4.1.2). Catalysed by acetyl-CoA carboxylase, biotin carboxylase subunit: accC (KNN16_12670).
* Malonyl-CoA => Malonyl-[acyl-carrier protein]. Malonyl-CoA + Acyl-carrier protein <=> CoA + Malonyl-[acyl-carrier protein] (R01626, EC 2.3.1.39). Catalysed by [acyl-carrier-protein] S-malonyltransferase: fabD (KNN16_05150).
* Hexadecanoic acid => Palmitoyl-CoA. ATP + Hexadecanoic acid + CoA <=> AMP + Palmitoyl-CoA + Diphosphate (R01280, EC 6.2.1.3). Catalysed by long-chain-fatty-acid---CoA ligase: KNN16_11425.
* Acyl-[acyl-carrier protein] + Malonyl-[acyl-carrier protein] => 3-Oxoacyl-[acyl-carrier protein]. Acyl-[acyl-carrier protein] + Malonyl-[acyl-carrier protein] <=> 3-Oxoacyl-[acyl-carrier protein] + CO2 + Acyl-carrier protein (R02768, EC 2.3.1.179). Catalysed by 3-oxoacyl-[acyl-carrier-protein] synthase II: fabF.
* Hexadecanoyl-[acp] + Malonyl-[acyl-carrier protein] => 3-Oxostearoyl-[acp]. Hexadecanoyl-[acp] + Malonyl-[acyl-carrier protein] <=> 3-Oxostearoyl-[acp] + Acyl-carrier protein + CO2 (R07762, EC 2.3.1.179). Catalysed by 3-oxoacyl-[acyl-carrier-protein] synthase II: fabF.
* Long-chain fatty acid => Long-chain acyl-CoA. ATP + Long-chain fatty acid + CoA <=> AMP + Diphosphate + Long-chain acyl-CoA (R00390, EC 6.2.1.3). Catalysed by long-chain-fatty-acid---CoA ligase: KNN16_11425.

This pathway is Fatty acid biosynthesis - Thermoflexus hugenholtzii.
KEGG pathway thug00061
Class: Metabolism > Lipid metabolism

Modules complete in this genome
* beta-Oxidation, acyl-CoA synthesis (M00086)
